Nucleotide interconversion in Anaeroplasma bactoclasticum ATCC 27112
Subsystem of AGORA2 Anaeroplasma bactoclasticum ATCC 27112, a genome-scale metabolic model of Anaeroplasma bactoclasticum ATCC 27112, version 2.01. It holds 36 reactions and 24 genes.

1. Adenylate Kinase (ADK1), EC 2.7.4.3
   AMP + ATP <-> 2 ADP  (cytosol)
   Genes: Anaeroplasma_bactoclasticum_ATCC_27112__.RAST.CDS.491
   Rhea 12976; KEGG R00127; MetaNetX MNXR95450

2. Adenylate Cyclase (ADNCYC), EC 4.6.1.1
   ATP -> 3,5-cyclic AMP(1-) + Diphosphate  (cytosol)
   Genes: Anaeroplasma_bactoclasticum_ATCC_27112__.RAST.CDS.1609 or Anaeroplasma_bactoclasticum_ATCC_27112__.RAST.CDS.1609
   Rhea 15392; KEGG R00089; MetaNetX MNXR95444

3. ADPribose Diphosphatase (ADPRDP), EC 3.6.1.13
   ADPribose + H2O -> AMP + 2 H+ + alpha-D-Ribose 5-phosphate  (cytosol)
   Genes: Anaeroplasma_bactoclasticum_ATCC_27112__.RAST.CDS.1935 or Anaeroplasma_bactoclasticum_ATCC_27112__.RAST.CDS.1767
   MetaNetX MNXR95480

4. Adenylosuccinate Synthase (ADSS), EC 6.3.4.4
   L-aspartate + GTP + IMP -> N6-(1,2-Dicarboxyethyl)-AMP + GDP + 2 H+ + phosphate  (cytosol)
   Genes: Anaeroplasma_bactoclasticum_ATCC_27112__.RAST.CDS.448
   Rhea 15756; KEGG R01135; MetaNetX MNXR95495

5. 3, 5-Bisphosphate Nucleotidase (BPNT), EC 3.1.3.7, 3.1.3.97
   H2O + adenosine 3,5-bismonophosphate(4-) -> AMP + phosphate  (cytosol)
   Rhea 10043; KEGG R00188; MetaNetX MNXR96321

6. ATPcytidine 5-Phosphotransferase (CYTDK1), EC 2.7.1.213, 2.7.1.48
   ATP + Cytidine -> ADP + CMP + H+  (cytosol)
   Genes: Anaeroplasma_bactoclasticum_ATCC_27112__.RAST.CDS.650 or Anaeroplasma_bactoclasticum_ATCC_27112__.RAST.CDS.1011
   Rhea 24677; KEGG R00513; MetaNetX MNXR97041

7. cytidine kinase (GTP) (CYTDK2), EC 2.7.1.213, 2.7.1.48
   Cytidine + GTP -> CMP + GDP + H+  (cytosol)
   Genes: Anaeroplasma_bactoclasticum_ATCC_27112__.RAST.CDS.650 or Anaeroplasma_bactoclasticum_ATCC_27112__.RAST.CDS.1011
   Rhea 28165; KEGG R00517; MetaNetX MNXR97042

8. ITPcytidine 5-phosphotransferase (CYTDK3), EC 2.7.4.14
   Cytidine + ITP(3-) -> CMP + H+ + IDP(3-)  (cytosol)
   Genes: Anaeroplasma_bactoclasticum_ATCC_27112__.RAST.CDS.1086 or Anaeroplasma_bactoclasticum_ATCC_27112__.RAST.CDS.647 or Anaeroplasma_bactoclasticum_ATCC_27112__.RAST.CDS.1087
   MetaNetX MNXR73711

9. Cytidylate Kinase (CMP) (CYTK1), EC 2.7.4.14, 2.7.4.25
   ATP + CMP <-> ADP + CDP  (cytosol)
   Genes: Anaeroplasma_bactoclasticum_ATCC_27112__.RAST.CDS.647 or Anaeroplasma_bactoclasticum_ATCC_27112__.RAST.CDS.1087 or Anaeroplasma_bactoclasticum_ATCC_27112__.RAST.CDS.1086
   Rhea 11603; KEGG R00512; MetaNetX MNXR97047

10. Nucleoside-Diphosphate Kinase (ATP:CDP) (NDPK3), EC 2.7.4.6
   ATP + CDP <-> ADP + CTP  (cytosol)
   Rhea 25240; KEGG R00570; MetaNetX MNXR101936

11. ribonucleoside-triphosphate reductase (CTP) (RNTR3), EC 1.17.4.2
   CTP + Reduced thioredoxin -> dCTP + H2O + Oxidized thioredoxin  (cytosol)
   Genes: Anaeroplasma_bactoclasticum_ATCC_27112__.RAST.CDS.196 or Anaeroplasma_bactoclasticum_ATCC_27112__.RAST.CDS.1800
   KEGG R02022; MetaNetX MNXR104076

12. Cytidylate Kinase (dCMP) (CYTK2), EC 2.7.4.13, 2.7.4.14, 2.7.4.25
   ATP + dCMP <-> ADP + dCDP  (cytosol)
   Genes: Anaeroplasma_bactoclasticum_ATCC_27112__.RAST.CDS.1086 or Anaeroplasma_bactoclasticum_ATCC_27112__.RAST.CDS.1087 or Anaeroplasma_bactoclasticum_ATCC_27112__.RAST.CDS.647
   Rhea 25097; KEGG R01665; MetaNetX MNXR97053

13. Deoxyguanylate Kinase (dGMP:ATP) (DGK1), EC 2.7.4.12, 2.7.4.13, 2.7.4.8
   ATP + dGMP <-> ADP + dGDP  (cytosol)
   Genes: Anaeroplasma_bactoclasticum_ATCC_27112__.RAST.CDS.282
   Rhea 12700; KEGG R02090; MetaNetX MNXR97320

14. Deoxyuridine Kinase (ATP:Deoxyuridine) (DURIK1), EC 2.7.1.145, 2.7.1.21
   ATP + Deoxyuridine -> ADP + dUMP + H+  (cytosol)
   Genes: Anaeroplasma_bactoclasticum_ATCC_27112__.RAST.CDS.1302
   Rhea 28209; KEGG R02099; MetaNetX MNXR97817

15. Thymidylate Synthase (TMDS), EC 2.1.1.45
   dUMP + 5,10-Methylenetetrahydrofolate -> 7,8-Dihydrofolate + dTMP  (cytosol)
   Genes: Anaeroplasma_bactoclasticum_ATCC_27112__.RAST.CDS.979
   KEGG R02101; MetaNetX MNXR104889

16. DTMP Kinase (DTMPK), EC 2.7.4.12, 2.7.4.13, 2.7.4.9
   ATP + dTMP -> ADP + dTDP  (cytosol)
   Genes: Anaeroplasma_bactoclasticum_ATCC_27112__.RAST.CDS.153
   Rhea 13520; KEGG R02094; MetaNetX MNXR97804

17. Nucleoside-Diphosphate Kinase (ATP:dTDP) (NDPK4), EC 2.7.4.6
   ATP + dTDP <-> ADP + dTTP  (cytosol)
   Rhea 27685; KEGG R02093; MetaNetX MNXR101937

18. Deoxyuridine Phosphorylase (DURIPP), EC 2.4.2.1, 2.4.2.2, 2.4.2.3, 2.4.2.4
   Deoxyuridine + phosphate <-> 2-Deoxy-D-ribose 1-phosphate + uracil  (cytosol)
   Genes: (Anaeroplasma_bactoclasticum_ATCC_27112__.RAST.CDS.449 or Anaeroplasma_bactoclasticum_ATCC_27112__.RAST.CDS.974) or Anaeroplasma_bactoclasticum_ATCC_27112__.RAST.CDS.905
   Rhea 22827; KEGG R02484; MetaNetX MNXR97818

19. IMP Dehydrogenase (IMPD), EC 1.1.1.205
   H2O + IMP + NAD+ -> H+ + NADH + Xanthosine 5-phosphate  (cytosol)
   Genes: Anaeroplasma_bactoclasticum_ATCC_27112__.RAST.CDS.1679
   Rhea 11711; KEGG R01130; MetaNetX MNXR100830

20. GMP Synthase (GMPS2), EC 6.3.5.2
   ATP + L-glutamine + H2O + Xanthosine 5-phosphate -> AMP + L-glutamate + GMP + 2 H+ + Diphosphate  (cytosol)
   Genes: Anaeroplasma_bactoclasticum_ATCC_27112__.RAST.CDS.182
   Rhea 11683; KEGG R01231; MetaNetX MNXR100384

21. Guanylate Kinase (GMP:ATP) (GK1), EC 2.7.4.8
   ATP + GMP <-> ADP + GDP  (cytosol)
   Genes: Anaeroplasma_bactoclasticum_ATCC_27112__.RAST.CDS.282
   Rhea 20783; KEGG R00332; MetaNetX MNXR100144

22. guanylate kinase (GMPdATP) (GK2), EC 2.7.4.8
   dATP + GMP <-> dADP + GDP  (cytosol)
   Genes: Anaeroplasma_bactoclasticum_ATCC_27112__.RAST.CDS.282
   MetaNetX MNXR69139

23. ATP:AMP Phosphotransferase Ec:2.7.4.11 (r0345)
   ATP + dAMP(2-) <-> ADP + dADP  (cytosol)
   Genes: Anaeroplasma_bactoclasticum_ATCC_27112__.RAST.CDS.491
   MetaNetX MNXR68634

24. Nucleoside-Diphosphate Kinase (ATP:GDP) (NDPK1), EC 2.7.4.6
   ATP + GDP <-> ADP + GTP  (cytosol)
   Rhea 27689; KEGG R00330; MetaNetX MNXR96119

25. Nucleoside-Diphosphate Kinase (ATP:UDP) (NDPK2), EC 2.7.4.6
   ATP + UDP <-> ADP + UTP  (cytosol)
   Rhea 25101; KEGG R00156; MetaNetX MNXR101935

26. CTP Synthase (NH3) (CTPS1), EC 6.3.4.2
   ATP + Ammonium + UTP -> ADP + CTP + 2 H+ + phosphate  (cytosol)
   Genes: Anaeroplasma_bactoclasticum_ATCC_27112__.RAST.CDS.111
   Rhea 16600; KEGG R00571; MetaNetX MNXR96944

27. UTPcytidine 5-phosphotransferase (CYTDK4), EC 2.7.1.48
   Cytidine + UTP -> CMP + H+ + UDP  (cytosol)
   Genes: Anaeroplasma_bactoclasticum_ATCC_27112__.RAST.CDS.650 or Anaeroplasma_bactoclasticum_ATCC_27112__.RAST.CDS.1011
   MetaNetX MNXR73672

28. ribonucleoside-triphosphate reductase (UTP) (RNTR4), EC 1.17.4.2
   Reduced thioredoxin + UTP -> dUTP + H2O + Oxidized thioredoxin  (cytosol)
   Genes: Anaeroplasma_bactoclasticum_ATCC_27112__.RAST.CDS.1800 or Anaeroplasma_bactoclasticum_ATCC_27112__.RAST.CDS.196
   KEGG R02023; MetaNetX MNXR104079

29. Purine-Nucleoside Phosphorylase (Adenosine) (PUNP1), EC 2.4.2.1
   Adenosine + phosphate <-> Adenine + alpha-D-Ribose 1-phosphate  (cytosol)
   Genes: Anaeroplasma_bactoclasticum_ATCC_27112__.RAST.CDS.449 or Anaeroplasma_bactoclasticum_ATCC_27112__.RAST.CDS.974
   Rhea 27645; KEGG R01561; MetaNetX MNXR103343

30. Purine-Nucleoside Phosphorylase (Xanthosine) (PUNP7), EC 2.4.2.-, 2.4.2.1
   phosphate + xanthosine <-> alpha-D-Ribose 1-phosphate + Xanthine  (cytosol)
   Genes: Anaeroplasma_bactoclasticum_ATCC_27112__.RAST.CDS.449 or Anaeroplasma_bactoclasticum_ATCC_27112__.RAST.CDS.974
   Rhea 27641; KEGG R02297; MetaNetX MNXR103349

31. ribonucleoside-triphosphate reductase (ATP) (RNTR1), EC 1.17.4.2
   ATP + Reduced thioredoxin -> dATP + H2O + Oxidized thioredoxin  (cytosol)
   Genes: Anaeroplasma_bactoclasticum_ATCC_27112__.RAST.CDS.1800 or Anaeroplasma_bactoclasticum_ATCC_27112__.RAST.CDS.196
   KEGG R02014; MetaNetX MNXR104070

32. ribonucleoside-triphosphate reductase (GTP) (RNTR2), EC 1.17.4.2
   GTP + Reduced thioredoxin -> dGTP + H2O + Oxidized thioredoxin  (cytosol)
   Genes: Anaeroplasma_bactoclasticum_ATCC_27112__.RAST.CDS.196 or Anaeroplasma_bactoclasticum_ATCC_27112__.RAST.CDS.1800
   KEGG R02020; MetaNetX MNXR104073

33. Nucleoside triphosphate tripolyhydrolase (NTPTP1), EC 3.1.5.1
   dGTP + H2O -> Deoxyguanosine + triphosphate(5-)  (cytosol)
   Genes: Anaeroplasma_bactoclasticum_ATCC_27112__.RAST.CDS.1669 or Anaeroplasma_bactoclasticum_ATCC_27112__.RAST.CDS.1372
   MetaNetX MNXR69563

34. adenylate kinase (Inorganic triphosphate) (ADK2), EC 2.7.4.3
   AMP + triphosphate(5-) <-> ADP + Diphosphate  (cytosol)
   Genes: Anaeroplasma_bactoclasticum_ATCC_27112__.RAST.CDS.491
   MetaNetX MNXR480

35. Thymidine Kinase (ATP:Thymidine) (TMDK1), EC 2.7.1.145, 2.7.1.21
   ATP + Thymidine -> ADP + dTMP + H+  (cytosol)
   Genes: Anaeroplasma_bactoclasticum_ATCC_27112__.RAST.CDS.1302
   KEGG R01567; MetaNetX MNXR104885

36. UMP Kinase (UMPK), EC 2.7.4.14, 2.7.4.22, 2.7.4.4
   ATP + UMP <-> ADP + UDP  (cytosol)
   KEGG R00158; MetaNetX MNXR105118

Genes: Anaeroplasma_bactoclasticum_ATCC_27112__.RAST.CDS.491, Anaeroplasma_bactoclasticum_ATCC_27112__.RAST.CDS.1609, Anaeroplasma_bactoclasticum_ATCC_27112__.RAST.CDS.1935, Anaeroplasma_bactoclasticum_ATCC_27112__.RAST.CDS.1767, Anaeroplasma_bactoclasticum_ATCC_27112__.RAST.CDS.448, Anaeroplasma_bactoclasticum_ATCC_27112__.RAST.CDS.111, Anaeroplasma_bactoclasticum_ATCC_27112__.RAST.CDS.650, Anaeroplasma_bactoclasticum_ATCC_27112__.RAST.CDS.1011, Anaeroplasma_bactoclasticum_ATCC_27112__.RAST.CDS.1086, Anaeroplasma_bactoclasticum_ATCC_27112__.RAST.CDS.647, Anaeroplasma_bactoclasticum_ATCC_27112__.RAST.CDS.1087, Anaeroplasma_bactoclasticum_ATCC_27112__.RAST.CDS.282, Anaeroplasma_bactoclasticum_ATCC_27112__.RAST.CDS.153, Anaeroplasma_bactoclasticum_ATCC_27112__.RAST.CDS.1302, Anaeroplasma_bactoclasticum_ATCC_27112__.RAST.CDS.449, Anaeroplasma_bactoclasticum_ATCC_27112__.RAST.CDS.974, Anaeroplasma_bactoclasticum_ATCC_27112__.RAST.CDS.905, Anaeroplasma_bactoclasticum_ATCC_27112__.RAST.CDS.182, Anaeroplasma_bactoclasticum_ATCC_27112__.RAST.CDS.1679, Anaeroplasma_bactoclasticum_ATCC_27112__.RAST.CDS.1669, Anaeroplasma_bactoclasticum_ATCC_27112__.RAST.CDS.1372, Anaeroplasma_bactoclasticum_ATCC_27112__.RAST.CDS.1800, Anaeroplasma_bactoclasticum_ATCC_27112__.RAST.CDS.196, Anaeroplasma_bactoclasticum_ATCC_27112__.RAST.CDS.979